Cytoskeleton organisation > microfilament network > actin polymerisation > SCAR/WAVE ARP2/3-activating complex > component ABIL
Selaginella moellendorffii, MapMan bin assignment (PLAZA 5.0)

Identifier: 20.2.2.2.5
Parent bin: Cytoskeleton organisation > microfilament network > actin polymerisation > SCAR/WAVE ARP2/3-activating complex

Genes assigned to this bin (1):
- SMO196G0134
